Pathway: Exopolysaccharide biosynthesis - Cupriavidus oxalaticus
KEGG pathway cox00543
Organism: Cupriavidus oxalaticus (Prokaryotes > Bacteria > Betaproteobacteria > Cupriavidus)
The steps and any description are KEGG's general ones. This genome's genes are matched to them by orthology.
Class: Metabolism > Glycan biosynthesis and metabolism

[Genes]
pgaC (E0W60_01610): poly-beta-1,6 N-acetyl-D-glucosamine synthase [K11936; EC 2.4.1.-]
pgaD (E0W60_01605): poly-beta-1,6-N-acetyl-D-glucosamine biosynthesis protein PgaD [K11937]
cysE (E0W60_16325): serine O-acetyltransferase [K00640; EC 2.3.1.30]
E0W60_14000: acyltransferase [K16568]
